Polypeptide chain elongation in Pradoshia eiseniae

Class: Protein biosynthesis. Proteins placed by automatic annotation (unreviewed entries).

Other members. Genes: efp (CYL18_01230, A0A2S7N3F8)
